Organism: Lotus japonicus
Source: MapMan bin assignment (PLAZA 5.0)

NADH:cytochrome-b5 reductase (2):
Lj3g0010071, Lj1g0009233

Shuttle hemoprotein (6):
Lj1g0006776, Lj1g0011889, Lj1g0019263, Lj2g0012271, Lj3g0004579, Lj3g0027974

MapMan bin: Cell wall organisation > cutin and suberin > cuticular lipid formation > alkane-forming pathway > CER1-CER3 alkane-forming complex > electron supply module
Identifier: 21.9.1.7.1.3
Parent bin: Cell wall organisation > cutin and suberin > cuticular lipid formation > alkane-forming pathway > CER1-CER3 alkane-forming complex
Child terms with annotated genes: Cell wall organisation > cutin and suberin > cuticular lipid formation > alkane-forming pathway > CER1-CER3 alkane-forming complex > electron supply module > NADH:cytochrome-b5 reductase (CBR) (2); Cell wall organisation > cutin and suberin > cuticular lipid formation > alkane-forming pathway > CER1-CER3 alkane-forming complex > electron supply module > electron shuttle hemoprotein (Cyt-b5) (6)
